# Amino acid metabolism

Organism: Secale cereale
Source: MapMan bin assignment (PLAZA 5.0)

Amino acid metabolism > biosynthesis (225):
GWHGASIY007561, GWHGASIY012842, GWHGASIY041206, GWHGASIY017940, GWHGASIY013443, GWHGASIY005037, GWHGASIY005744, GWHGASIY001145, GWHGASIY024929, GWHGASIY038769, GWHGASIY038592, GWHGASIY006109, GWHGASIY040559, GWHGASIY022598, GWHGASIY038420, GWHGASIY035847, GWHGASIY032945, GWHGASIY033126, GWHGASIY011459, GWHGASIY011107, GWHGASIY038594, GWHGASIY019936, GWHGASIY025792, GWHGASIY025133, GWHGASIY030786,
GWHGASIY016141, GWHGASIY025601, GWHGASIY040557, GWHGASIY031494, GWHGASIY011233, GWHGASIY000477, GWHGASIY028313, GWHGASIY000182, GWHGASIY012074, GWHGASIY028621, GWHGASIY037579, GWHGASIY035769, GWHGASIY035837, GWHGASIY039268, GWHGASIY005391, GWHGASIY039171, GWHGASIY000198, GWHGASIY008825, GWHGASIY037689, GWHGASIY007119, GWHGASIY024832, GWHGASIY043172, GWHGASIY002874, GWHGASIY015934, GWHGASIY013349,
GWHGASIY028767, GWHGASIY010033, GWHGASIY012623, GWHGASIY005406, GWHGASIY018903, GWHGASIY043629, GWHGASIY043268, GWHGASIY020358, GWHGASIY030658, GWHGASIY010293, GWHGASIY039158, GWHGASIY038262, GWHGASIY043698, GWHGASIY038410, GWHGASIY022600, GWHGASIY037978, GWHGASIY011353, GWHGASIY040552, GWHGASIY024991, GWHGASIY040947, GWHGASIY003318, GWHGASIY002250, GWHGASIY009075, GWHGASIY015660, GWHGASIY003678,
GWHGASIY029410, GWHGASIY039442, GWHGASIY012786, GWHGASIY041445, GWHGASIY042622, GWHGASIY035704, GWHGASIY010549, GWHGASIY021739, GWHGASIY025369, GWHGASIY036951, GWHGASIY030192, GWHGASIY022319, GWHGASIY028931, GWHGASIY019029, GWHGASIY028521, GWHGASIY013238, GWHGASIY040553, GWHGASIY016066, GWHGASIY005706, GWHGASIY028774, GWHGASIY024159, GWHGASIY006113, GWHGASIY038856, GWHGASIY028768, GWHGASIY015033,
GWHGASIY007168, GWHGASIY007324, GWHGASIY012848, GWHGASIY021098, GWHGASIY014795, GWHGASIY003271, GWHGASIY043602, GWHGASIY007977, GWHGASIY002252, GWHGASIY005315, GWHGASIY012634, GWHGASIY006356, GWHGASIY035250, GWHGASIY038296, GWHGASIY024969, GWHGASIY007288, GWHGASIY043668, GWHGASIY016525, GWHGASIY028791, GWHGASIY032778, GWHGASIY032949, GWHGASIY028914, GWHGASIY028101, GWHGASIY018854, GWHGASIY025835,
GWHGASIY043161, GWHGASIY039751, GWHGASIY009071, GWHGASIY014991, GWHGASIY032718, GWHGASIY027546, GWHGASIY017501, GWHGASIY007120, GWHGASIY020405, GWHGASIY028765, GWHGASIY009248, GWHGASIY004694, GWHGASIY002308, GWHGASIY008813, GWHGASIY014855, GWHGASIY022547, GWHGASIY005968, GWHGASIY002661, GWHGASIY024523, GWHGASIY029411, GWHGASIY034794, GWHGASIY014752, GWHGASIY018945, GWHGASIY014708, GWHGASIY024512,
GWHGASIY005969, GWHGASIY004819, GWHGASIY020476, GWHGASIY003547, GWHGASIY020907, GWHGASIY012801, GWHGASIY029628, GWHGASIY017405, GWHGASIY030010, GWHGASIY013226, GWHGASIY008812, GWHGASIY026230, GWHGASIY016643, GWHGASIY039793, GWHGASIY025567, GWHGASIY043252, GWHGASIY035853, GWHGASIY005450, GWHGASIY015926, GWHGASIY028766, GWHGASIY032127, GWHGASIY038355, GWHGASIY033166, GWHGASIY001551, GWHGASIY024593,
GWHGASIY012587, GWHGASIY029859, GWHGASIY016870, GWHGASIY032509, GWHGASIY008461, GWHGASIY008826, GWHGASIY021067, GWHGASIY041202, GWHGASIY002843, GWHGASIY018101, GWHGASIY041387, GWHGASIY042901, GWHGASIY010173, GWHGASIY011461, GWHGASIY002724, GWHGASIY038201, GWHGASIY009081, GWHGASIY012144, GWHGASIY029870, GWHGASIY037870, GWHGASIY017671, GWHGASIY038557, GWHGASIY028773, GWHGASIY033070, GWHGASIY013303,
GWHGASIY028775, GWHGASIY004497, GWHGASIY031411, GWHGASIY007193, GWHGASIY010032, GWHGASIY001053, GWHGASIY011696, GWHGASIY038467, GWHGASIY032533, GWHGASIY022882, GWHGASIY012843, GWHGASIY033164, GWHGASIY037691, GWHGASIY011114, GWHGASIY034724, GWHGASIY037829, GWHGASIY032293, GWHGASIY028726, GWHGASIY014936, GWHGASIY010321, GWHGASIY010790, GWHGASIY002913, GWHGASIY010385, GWHGASIY005257, GWHGASIY025720

Amino acid metabolism > degradation (100):
GWHGASIY004564 GWHGASIY036199 GWHGASIY040912 GWHGASIY041786 GWHGASIY042362 GWHGASIY014764 GWHGASIY010393 GWHGASIY003802 GWHGASIY002042 GWHGASIY023065 GWHGASIY041337 GWHGASIY010905 GWHGASIY003801 GWHGASIY038262 GWHGASIY023862 GWHGASIY036205 GWHGASIY033656 GWHGASIY034428 GWHGASIY023071 GWHGASIY030110 GWHGASIY013978 GWHGASIY002732 GWHGASIY026184 GWHGASIY012264 GWHGASIY000717
GWHGASIY014980 GWHGASIY030472 GWHGASIY013981 GWHGASIY015483 GWHGASIY000182 GWHGASIY004283 GWHGASIY039842 GWHGASIY016937 GWHGASIY029638 GWHGASIY002192 GWHGASIY036202 GWHGASIY005773 GWHGASIY024509 GWHGASIY031484 GWHGASIY032306 GWHGASIY031338 GWHGASIY027270 GWHGASIY040988 GWHGASIY002724 GWHGASIY005003 GWHGASIY031327 GWHGASIY031499 GWHGASIY015033 GWHGASIY042574 GWHGASIY009902
GWHGASIY024504 GWHGASIY024530 GWHGASIY037228 GWHGASIY025384 GWHGASIY019693 GWHGASIY005089 GWHGASIY027271 GWHGASIY043161 GWHGASIY031326 GWHGASIY030364 GWHGASIY005220 GWHGASIY001398 GWHGASIY001395 GWHGASIY031591 GWHGASIY043901 GWHGASIY043224 GWHGASIY022767 GWHGASIY000806 GWHGASIY002768 GWHGASIY000546 GWHGASIY002186 GWHGASIY000751 GWHGASIY013501 GWHGASIY029583 GWHGASIY030192
GWHGASIY036204 GWHGASIY021824 GWHGASIY017070 GWHGASIY018387 GWHGASIY015466 GWHGASIY023588 GWHGASIY023780 GWHGASIY002373 GWHGASIY016111 GWHGASIY006067 GWHGASIY023475 GWHGASIY033582 GWHGASIY024067 GWHGASIY023861 GWHGASIY013946 GWHGASIY002250 GWHGASIY031396 GWHGASIY030083 GWHGASIY008585 GWHGASIY002252 GWHGASIY016938 GWHGASIY039835 GWHGASIY010321 GWHGASIY015488 GWHGASIY019532

Amino acid metabolism > amino acid racemization (4):
- GWHGASIY014739
- GWHGASIY001167
- GWHGASIY014737
- GWHGASIY010345

Identifier: 4
Child terms with annotated genes: Amino acid metabolism > biosynthesis (225); Amino acid metabolism > degradation (100); Amino acid metabolism > amino acid racemization (4)
